Selenocysteinyl-tRNA(Sec) biosynthesis in Cordyceps fumosorosea ARSEF 2679

Class: Aminoacyl-tRNA biosynthesis. Proteins placed by automatic annotation (unreviewed entries).

Other members. Genes: ISF_00773 (A0A162JU77), ISF_04058 (A0A162MSF3)
